A KEGG organism pathway
Organism: Xylanimonas allomyrinae (Prokaryotes > Bacteria > Actinomycetota > Xylanimonas)
Derived from the reference map by orthology, which does not show that the pathway is active here.
Only part of this genome's gene assignments is listed here.

Reaction sequence 1 (genes listed for only part of it):
1. Chorismate <=> Isochorismate (R01717, EC 5.4.4.2). Catalysed by menaquinone-specific isochorismate synthase: ET495_15270.
2. Isochorismate => 2-Succinyl-5-enolpyruvyl-6-hydroxy-3-cyclohexene-1-carboxylate. Isochorismate + 2-Oxoglutarate <=> 2-Succinyl-5-enolpyruvyl-6-hydroxy-3-cyclohexene-1-carboxylate + CO2 (R08165, EC 2.2.1.9). Catalysed by 2-succinyl-5-enolpyruvyl-6-hydroxy-3-cyclohexene-1-carboxylate synthase: menD (ET495_15220).
3. 2-Succinyl-5-enolpyruvyl-6-hydroxy-3-cyclohexene-1-carboxylate => (1R,6R)-6-Hydroxy-2-succinylcyclohexa-2,4-diene-1-carboxylate. Reaction R08166.
4. (1R,6R)-6-Hydroxy-2-succinylcyclohexa-2,4-diene-1-carboxylate => 2-Succinylbenzoate. 2-Succinylbenzoate + H2O <=> (1R,6R)-6-Hydroxy-2-succinylcyclohexa-2,4-diene-1-carboxylate (R04031, EC 4.2.1.113). Catalysed by o-succinylbenzoate synthase: ET495_15215.
5. 2-Succinylbenzoate => 2-Succinylbenzoyl-CoA. Reaction R04030.
6. 2-Succinylbenzoyl-CoA <=> 1,4-Dihydroxy-2-naphthoyl-CoA. 2-Succinylbenzoyl-CoA <=> 1,4-Dihydroxy-2-naphthoyl-CoA + H2O (R07263, EC 4.1.3.36). Catalysed by naphthoate synthase: ET495_15210.
7. 1,4-Dihydroxy-2-naphthoyl-CoA => 1,4-Dihydroxy-2-naphthoate. Reaction R07262.
8. 1,4-Dihydroxy-2-naphthoate + all-trans-Polyprenyl diphosphate => Demethylmenaquinol. all-trans-Polyprenyl diphosphate + 1,4-Dihydroxy-2-naphthoate <=> Demethylmenaquinol + Diphosphate + CO2 (R10757, EC 2.5.1.74). Catalysed by 1,4-dihydroxy-2-naphthoate polyprenyltransferase: ET495_15165.
9. Demethylmenaquinol => Menaquinol. Demethylmenaquinol + S-Adenosyl-L-methionine <=> Menaquinol + S-Adenosyl-L-homocysteine (R09736, EC 2.1.1.163). Catalysed by demethylmenaquinone methyltransferase / 2-methoxy-6-polyprenyl-1,4-benzoquinol methylase: ET495_15275.

Further reactions:
2-Methoxy-6-all-trans-polyprenyl-1,4-benzoquinol => 5-Methoxy-2-methyl-3-(all-trans-polyprenyl)benzene-1,4-diol. S-Adenosyl-L-methionine + 2-Methoxy-6-all-trans-polyprenyl-1,4-benzoquinol <=> S-Adenosyl-L-homocysteine + 5-Methoxy-2-methyl-3-(all-trans-polyprenyl)benzene-1,4-diol (R09737, EC 2.1.1.201). Catalysed by demethylmenaquinone methyltransferase / 2-methoxy-6-polyprenyl-1,4-benzoquinol methylase: ET495_15275.
2-Polyprenyl-6-methoxy-1,4-benzoquinone + S-Adenosyl-L-methionine <=> 2-Polyprenyl-3-methyl-6-methoxy-1,4-benzoquinone + S-Adenosyl-L-homocysteine (R08774). Catalysed by demethylmenaquinone methyltransferase / 2-methoxy-6-polyprenyl-1,4-benzoquinol methylase: ET495_15275.

The pathway described above: Ubiquinone and other terpenoid-quinone biosynthesis - Xylanimonas allomyrinae
KEGG pathway xyl00130
Class: Metabolism > Metabolism of cofactors and vitamins

Ubiquinone (UQ), also called coenzyme Q, and plastoquinone (PQ) are electron carriers in oxidative phosphorylation and photosynthesis, respectively. The quinoid nucleus of ubiquinone is derived from the shikimate pathway; 4-hydroxybenzoate is directly formed from chorismate in bacteria, while it can be formed from either chorismate or tyrosine in yeast. The following biosynthesis of terpenoid moiety involves reactions of prenylation, decarboxylation, and three hydroxylations alternating with three methylations. The order of these reactions are somewhat different between bacteria and yeast. Phylloquinone (vitamin K1), menaquinone (vitamin K2), and tocopherol (vitamin E) are fat-soluble vitamins. Phylloquinone is a compound present in all photosynthetic plants serving as a cofactor for photosystem I-mediated electron transport. Menaquinone is an obligatory component of the electron-transfer pathway in bacteria.
